Organism: Rattus norvegicus (translated from human by orthology)
Evidence: text mining, prediction, high-throughput screens or automatic expansion of pathway diagrams; not curated as such by hand

Text-mined or predicted regulation:
1. Transcription factors without a cited paper, each regulates transcription of [this gene product]: A0A8I5ZMQ8, E2f4, Egr1, Ets1, Fos, Tfap2c [PAZAR, DoRothEA confidence D]; Fosl2 [ENCODE-proximal]; Six5 [ReMap, DoRothEA confidence D]

Target: Ubxn4
Identifier: A0A8I5ZL25